Organism: Davidia involucrata
Source: MapMan bin assignment (PLAZA 5.0)

Genes assigned to this bin (6):
Dinv20387, Dinv12994, Dinv09571, Dinv25500, Dinv05166, Dinv37822

MapMan bin: Multi-process regulation > phosphatidylinositol and inositol phosphate system > biosynthesis > phosphatidylinositol kinase activities > phosphatidylinositol 3-phosphate 5-kinase (FAB1)
Identifier: 27.5.1.4.4
Parent bin: Multi-process regulation > phosphatidylinositol and inositol phosphate system > biosynthesis > phosphatidylinositol kinase activities
